Glyoxylate and dicarboxylate metabolism in Methyloligella halotolerans VKM B 2706
Subsystem of EMBL GEMs Methyloligella halotolerans VKM B 2706, a genome-scale metabolic model of Methyloligella halotolerans VKM B 2706. It holds 3 reactions and 5 genes.
The model file names no subsystems; reactions are grouped by the subsystem or pathway that their identifiers have in BiGG, VMH, KEGG or MetaCyc, so a group may be only a fragment of its pathway.

- Glycolate + O2 -> Glyoxylate + Hydrogen peroxide in the cytosol. Glycolate oxidase (EC 1.1.3.15), encoded by WP_069095190.1 and WP_069095191.1 and WP_083226622.1.
- Glyoxylate + H2O + NAD+ -> 2 H+ + NADH + Oxalate in the cytosol. Glyoxylate oxidase, encoded by WP_069096262.1.
- Glycine + H2O + O2 -> Glyoxylate + Hydrogen peroxide + Ammonium in the cytosol. Glycine oxidase (EC 1.4.3.19, 1.4.3.3), encoded by WP_069095901.1.

Genes: WP_069096262.1, WP_069095190.1, WP_069095191.1, WP_083226622.1, WP_069095901.1